Clusters of the STRING functional association network
Organism: Hungatella hathewayi
Each line gives the genes, then the name.

CUN39685.1, lacE_1, CUN94127.1, cycB_4, CUO59438.1, CUO67143.1, CUO67225.1, CUO69385.1, lacE_7, CUP05767.1, lacE_9, CUP35005.1, CUP37365.1 -> Bacterial extracellular solute-binding protein
CUN39685.1, lacE_1, CUO59438.1, CUO67225.1, CUO69385.1, lacE_7, CUP35005.1 -> Bacterial extracellular solute-binding protein
CUN94127.1, cycB_4, CUO67143.1, CUP05767.1, lacE_9, CUP37365.1 -> Bacterial extracellular solute-binding protein
ugpC_1, malX_1, ycjO_5, ycjP_20, CUN74984.1, ugpC_4, ugpC_7, CUO92335.1, ugpA_67, ycjP_85, ugpC_8, CUO92449.1, malG_8, malF_3, malX_6, ugpA_86, ycjP_114 -> Mixed, incl. ATP-binding cassette (ABC) transporter complex, substrate-binding subunit-containing, and Glycerophosphoryl diester phosphodiesterase family
ugpC_4, ugpC_7, CUO92335.1, ugpA_67, ycjP_85, ugpC_8, CUO92449.1, malG_8, malF_3, malX_6, ugpA_86, ycjP_114 -> Mixed, incl. ATP-binding cassette (ABC) transporter complex, substrate-binding subunit-containing, and Glycerophosphoryl diester phosphodiesterase family
ugpC_4, ugpC_7, malG_8, malF_3, malX_6, ugpA_86, ycjP_114 -> ATP-binding cassette (ABC) transporter complex, substrate-binding subunit-containing, and ABC-type maltose transporter activity
CUO92335.1, ugpA_67, ycjP_85, ugpC_8, CUO92449.1 -> Mixed, incl. Glycerophosphoryl diester phosphodiesterase family, and ATP-binding cassette (ABC) transporter complex, substrate-binding subunit-containing
ugpC_1, malX_1, ycjO_5, ycjP_20, CUN74984.1 -> Mixed, incl. MalK, OB fold domain, and Sulfatase
cycB_11, ugpA_82, ycjP_108, yehU_33, CUP29017.1 -> Mixed, incl. Signal transduction histidine kinase, internal region, and Regulation of nitrogen utilization
truA_1, ftsH_3, hpt, tilS, tadA_2 -> Mixed, incl. Pseudouridine synthase I, TruA, and Phenylalanyl-tRNA synthetase-like, B3/B4
CUN39076.1, ugpA_3, ycjP_3, ugpQ_1, CUN50654.1, ycjP_11, ugpA_8, cycB_3, ugpA_17, ycjP_22, CUN77748.1, CUN78641.1, malX_2, ugpA_22, malG_2, malX_3, ycjP_30, ugpA_24, CUO40625.1, yghZ_1, yesO_7, ugpA_38, ycjP_45, ycjP_53, ycjO_16, malX_4, CUO49226.1, ycjP_57, ugpA_47, CUO58997.1, malF_2, malG_7, CUO59087.1, ycjP_73, ugpA_59, CUO75031.1, CUO75139.1, ycjP_74, ugpA_60, ycjP_76, ugpA_62, malE_4, CUO82166.1, araQ2, yesP, cycB_8, malX_5, yutF_2, ycjP_98, ugpA_74, yesO_16, yesO_20, ugpA_84, ycjP_110, ugpQ_4 -> MetI-like superfamily, and Bacterial extracellular solute-binding protein
CUN39076.1, ugpA_3, ycjP_3, ugpQ_1, CUN50654.1, ycjP_11, ugpA_8, cycB_3, ugpA_17, ycjP_22, CUN77748.1, CUN78641.1, malX_2, ugpA_22, malG_2, malX_3, ycjP_30, ugpA_24, ycjP_53, ycjO_16, malX_4, CUO49226.1, ycjP_57, ugpA_47, CUO58997.1, malF_2, malG_7, CUO59087.1, ycjP_73, ugpA_59, CUO75031.1, CUO75139.1, ycjP_74, ugpA_60, ycjP_76, ugpA_62, malE_4, CUO82166.1, araQ2, yesP, cycB_8, ycjP_98, ugpA_74, yesO_16, yesO_20, ugpA_84, ycjP_110, ugpQ_4 -> MetI-like superfamily, and Bacterial extracellular solute-binding protein
CUN39076.1, ugpA_3, ycjP_3, ugpQ_1, CUN50654.1, ycjP_11, ugpA_8, cycB_3, ugpA_17, ycjP_22, CUN77748.1, CUN78641.1, malX_2, ugpA_22, malG_2, malX_3, ycjP_30, ugpA_24, ycjP_53, ycjO_16, malX_4, ycjP_73, ugpA_59, CUO75031.1, CUO75139.1, ycjP_74, ugpA_60, ycjP_76, ugpA_62, malE_4, CUO82166.1, araQ2, yesP, cycB_8, ycjP_98, ugpA_74, yesO_16, yesO_20, ugpA_84, ycjP_110, ugpQ_4 -> Mixed, incl. Bacterial extracellular solute-binding protein, and ABC-type maltose transporter activity
CUN39076.1, ugpA_3, ycjP_3, ugpQ_1, CUN50654.1, ycjP_11, ugpA_8, CUN78641.1, malX_2, ugpA_22, malG_2, malX_3, ycjP_30, ugpA_24, ycjP_53, ycjO_16, malX_4, ycjP_73, ugpA_59, CUO75031.1, CUO75139.1, ycjP_74, ugpA_60, ycjP_76, ugpA_62, malE_4, ycjP_98, ugpA_74, yesO_16, yesO_20, ugpA_84, ycjP_110, ugpQ_4 -> Mixed, incl. Sugar transport, and Glycerophosphodiester phosphodiesterase domain
CUN78641.1, malX_2, ugpA_22, malG_2, malX_3, ycjP_30, ugpA_24, ycjP_53, ycjO_16, malX_4, ycjP_76, ugpA_62, malE_4, ycjP_98, ugpA_74, yesO_16 -> Mixed, incl. Sugar transport, and ABC-type maltose transporter activity
malX_3, ycjP_30, ugpA_24, ycjP_76, ugpA_62, malE_4 -> Enzyme regulator activity, and ABC-type maltose transporter activity
malX_2, ugpA_22, malG_2, ycjP_53, ycjO_16, malX_4 -> Carbohydrate transmembrane transporter activity, and Bacterial extracellular solute-binding protein
ugpQ_1, CUN50654.1, ycjP_11, ugpA_8, ycjP_73, ugpA_59, CUO75031.1, CUO75139.1, ycjP_74, ugpA_60, yesO_20, ugpA_84, ycjP_110, ugpQ_4 -> Mixed, incl. Glycerophosphodiester phosphodiesterase domain, and Sugar transport
ycjP_73, ugpA_59, CUO75031.1, CUO75139.1, ycjP_74, ugpA_60 -> Sugar transport, and ABC-type maltose transporter activity
CUO40625.1, yghZ_1, yesO_7, ugpA_38, ycjP_45 -> Mixed, incl. Uroporphyrinogen decarboxylase (URO-D), and Aldo/keto reductase family
araP1_1, araQ1_1, CUN88111.1, yesR_1, yesO_4 -> Mixed, incl. Solute-binding family 1, conserved site, and Glycosyl hydrolase, family 88
CUN62889.1, ycjP_15, ugpA_12, yesO_3, aguA, ycjS_1, yehU_11, CUO11731.1, yesO_5, ugpA_28, ycjP_34, CUO11921.1, yesO_9, ugpA_45, malG_5, CUO44646.1, ycjP_80, ycjO_26, CUO83231.1, ycjP_81, ugpA_64, yesO_10, CUO89715.1, CUO89757.1, ycjP_82, ugpA_65, yesO_11, ycjP_97, ycjO_33, yesO_15, yesO_17, yesP1, malG_9, yesO_19, ugpA_83, ycjP_109, ugpA_85, ycjP_112, yesO_21, yesO_22, ugpA_90, ycjP_118, ycjP_120, ugpA_92, yesO_23 -> Mixed, incl. Regulation of nitrogen utilization, and ABC-type maltose transporter activity
CUN62889.1, ycjP_15, ugpA_12, yesO_3, aguA, ycjS_1, yesO_9, ugpA_45, malG_5, CUO44646.1, ycjP_80, ycjO_26, CUO83231.1, ycjP_81, ugpA_64, yesO_10, CUO89715.1, CUO89757.1, ycjP_82, ugpA_65, yesO_11, ycjP_97, ycjO_33, yesO_15, yesO_17, yesP1, malG_9, yesO_19, ugpA_83, ycjP_109, ugpA_85, ycjP_112, yesO_21, yesO_22, ugpA_90, ycjP_118, ycjP_120, ugpA_92, yesO_23 -> Mixed, incl. Regulation of nitrogen utilization, and ABC-type maltose transporter activity
yesO_9, ugpA_45, malG_5, CUO44646.1, ycjP_80, ycjO_26, CUO83231.1, ycjP_81, ugpA_64, yesO_10, CUO89715.1, CUO89757.1, ycjP_82, ugpA_65, yesO_11, ycjP_97, ycjO_33, yesO_15, yesO_17, yesP1, malG_9, yesO_19, ugpA_83, ycjP_109, ugpA_85, ycjP_112, yesO_21, yesO_22, ugpA_90, ycjP_118, ycjP_120, ugpA_92, yesO_23 -> Mixed, incl. Regulation of nitrogen utilization, and ABC-type maltose transporter activity
alaS_1, CUN52050.1, gpmI, CUO32206.1, alaS_2, CUP25442.1, CUP46532.1 -> Mixed, incl. tRNA synthetases class II (A), and Deacetylase PdaC
yesO_9, ugpA_45, malG_5, CUO44646.1, ycjP_80, ycjO_26, CUO83231.1, ycjP_81, ugpA_64, yesO_10, ycjP_97, ycjO_33, yesO_15, yesO_17, yesP1, malG_9, yesO_19, ugpA_83, ycjP_109, ugpA_85, ycjP_112, yesO_21, yesO_22, ugpA_90, ycjP_118, ycjP_120, ugpA_92, yesO_23 -> Regulation of nitrogen utilization, and ABC-type maltose transporter activity
ycjP_97, ycjO_33, yesO_15, yesO_17, yesP1, malG_9, yesO_19, ugpA_83, ycjP_109, ugpA_85, ycjP_112, yesO_21, yesO_22, ugpA_90, ycjP_118, ycjP_120, ugpA_92, yesO_23 -> Regulation of nitrogen utilization, and ABC-type maltose transporter activity
yesO_17, yesP1, malG_9, ycjP_120, ugpA_92, yesO_23 -> Mixed, incl. Sugar transport, and Regulation of nitrogen utilization
yesO_19, ugpA_83, ycjP_109, ugpA_85, ycjP_112, yesO_21 -> Regulation of nitrogen utilization, and ABC-type maltose transporter activity
ycjP_80, ycjO_26, CUO83231.1, ycjP_81, ugpA_64, yesO_10 -> Bacterial extracellular solute-binding protein, and MetI-like superfamily
CUO89715.1, CUO89757.1, ycjP_82, ugpA_65, yesO_11 -> Mixed, incl. Alpha-glucuronidase activity, and Beta-L-arabinofuranosidase, GH127
CUN62889.1, ycjP_15, ugpA_12, yesO_3, aguA, ycjS_1 -> Mixed, incl. Carbohydrate esterase, sialic acid-specific acetylesterase, and Alpha-glucuronidase activity
yehU_11, CUO11731.1, yesO_5, ugpA_28, ycjP_34, CUO11921.1 -> Mixed, incl. Regulation of nitrogen utilization, and Histidine kinase
ugpA_15, ycjP_18, bgaL_1, CUN71366.1, araN_1, araP2, ycjP_28, CUN93798.1, CUO14162.1, araN_2, ugpA_30, araQ3, CUO14270.1, CUO38764.1, yehU_15, lacE_4, ycjO_12, ycjP_44, xylA, ugpA_43, ycjP_48, CUO42872.1, CUP32830.1, malF_5, ycjP_111 -> Mixed, incl. Enzyme regulator activity, and Predicted AAA-ATPase
araN_1, araP2, ycjP_28, CUN93798.1, CUO14162.1, araN_2, ugpA_30, araQ3, CUO14270.1, CUO38764.1, yehU_15, lacE_4, ycjO_12, ycjP_44 -> Mostly uncharacterized, incl. Beta-L-arabinofuranosidase, GH127, and Creatinine amidohydrolase
CUO14162.1, araN_2, ugpA_30, araQ3, CUO14270.1 -> Mixed, incl. Beta-L-arabinofuranosidase, GH127, and Glycosyl hydrolases family 43
CUO38764.1, yehU_15, lacE_4, ycjO_12, ycjP_44 -> Mixed, incl. Signal transduction histidine kinase, internal region, and HTH domain AraC-type, conserved site
xylA, ugpA_43, ycjP_48, CUO42872.1, CUP32830.1, malF_5, ycjP_111 -> Mixed, incl. Xylan 1,4-beta-xylosidase activity, and Enzyme regulator activity
yesO_12, ugpA_66, ycjP_84, yicI_5, ywqN_2 -> Mixed, incl. Domain of unknown function DUF5110, and NADPH-dependent FMN reductase-like
malE_6, ycjO_31, ycjP_90, deoC2, rbsK_7 -> Mixed, incl. DeoC/FbaB/LacD aldolase, and Ribokinase activity
